Organism: Homo sapiens

Predicted complexes listed under this subunit:
1. CLDN7, [this subunit] [hu.MAP3]

Subunit: EPCAM